# Monobactam biosynthesis - Chitinibacter fontanus
KEGG pathway cfon00261
Organism: Chitinibacter fontanus (Prokaryotes > Bacteria > Betaproteobacteria > Chitinibacter)
The steps and any description are KEGG's general ones. This genome's genes are matched to them by orthology.
Only part of this genome's gene assignments is listed here.
Class: Metabolism > Biosynthesis of other secondary metabolites

Reactions:
* L-Aspartate => 4-Phospho-L-aspartate. ATP + L-Aspartate <=> ADP + 4-Phospho-L-aspartate (R00480, EC 2.7.2.4). Catalysed by aspartate kinase: HZU75_04795.
* Sulfate => Adenylyl sulfate. ATP + Sulfate <=> Diphosphate + Adenylyl sulfate (R00529, EC 2.7.7.4). Catalysed by sulfate adenylyltransferase subunit 1: cysN (HZU75_05860); sulfate adenylyltransferase subunit 2: cysD (HZU75_05865), cysD (HZU75_16470).
* Pyruvate + L-Aspartate 4-semialdehyde => (2S,4S)-4-Hydroxy-2,3,4,5-tetrahydrodipicolinate. L-Aspartate 4-semialdehyde + Pyruvate <=> (2S,4S)-4-Hydroxy-2,3,4,5-tetrahydrodipicolinate + H2O (R10147, EC 4.3.3.7). Catalysed by 4-hydroxy-tetrahydrodipicolinate synthase: HZU75_02025, HZU75_17045.
* (2S,4S)-4-Hydroxy-2,3,4,5-tetrahydrodipicolinate => 2,3,4,5-Tetrahydrodipicolinate. 2,3,4,5-Tetrahydrodipicolinate + NAD+ + H2O <=> (2S,4S)-4-Hydroxy-2,3,4,5-tetrahydrodipicolinate + NADH + H+ (R04198, EC 1.17.1.8). Catalysed by 4-hydroxy-tetrahydrodipicolinate reductase: dapB (HZU75_03010).
* (2S,4S)-4-Hydroxy-2,3,4,5-tetrahydrodipicolinate => 2,3,4,5-Tetrahydrodipicolinate. 2,3,4,5-Tetrahydrodipicolinate + NADP+ + H2O <=> (2S,4S)-4-Hydroxy-2,3,4,5-tetrahydrodipicolinate + NADPH + H+ (R04199, EC 1.17.1.8). Catalysed by 4-hydroxy-tetrahydrodipicolinate reductase: dapB.

Other genes on the map:
* asd (HZU75_02305): aspartate-semialdehyde dehydrogenase [K00133; EC 1.2.1.11]
* HZU75_15490: aspartate-semialdehyde dehydrogenase [K00133; EC 1.2.1.11]
